# Terpenoid backbone biosynthesis - Micrococcus luteus
KEGG pathway mlu00900
Organism: Micrococcus luteus (Prokaryotes > Bacteria > Actinomycetota > Micrococcus)
Projected from a reference pathway through KEGG orthologs, so not all of it need apply to this organism.
Class: Metabolism > Metabolism of terpenoids and polyketides

Terpenoids, also known as isoprenoids, are a large class of natural products consisting of isoprene (C5) units. There are two biosynthetic pathways, the mevalonate pathway and the non-mevalonate pathway or the MEP/DOXP pathway, for the terpenoid building blocks: isopentenyl diphosphate (IPP) and dimethylallyl diphosphate (DMAPP). The action of prenyltransferases then generates higher-order building blocks: geranyl diphosphate (GPP), farsenyl diphosphate (FPP), and geranylgeranyl diphosphate (GGPP), which are the precursors of monoterpenoids (C10), sesquiterpenoids (C15), and diterpenoids (C20), respectively. Condensation of these building blocks gives rise to the precursors of sterols (C30) and carotenoids (C40). The MEP/DOXP pathway is absent in higher animals and fungi, but in green plants the MEP/DOXP and mevalonate pathways co-exist in separate cellular compartments. The MEP/DOXP pathway, operating in the plastids, is responsible for the formation of essential oil monoterpenes and linalyl acetate, some sesquiterpenes, diterpenes, and carotenoids and phytol. The mevalonate pathway, operating in the cytosol, gives rise to triterpenes, sterols, and most sesquiterpenes.

C5 isoprenoid biosynthesis, non-mevalonate pathway (module M00096, complete in this genome):
1) D-Glyceraldehyde 3-phosphate + Pyruvate <=> 1-Deoxy-D-xylulose 5-phosphate. Pyruvate + D-Glyceraldehyde 3-phosphate <=> 1-Deoxy-D-xylulose 5-phosphate + CO2 (R05636, EC 2.2.1.7). Catalysed by 1-deoxy-D-xylulose-5-phosphate synthase: Mlut_13030.
2) 1-Deoxy-D-xylulose 5-phosphate => 2-C-Methyl-D-erythritol 4-phosphate. 2-C-Methyl-D-erythritol 4-phosphate + NADP+ <=> 1-Deoxy-D-xylulose 5-phosphate + NADPH + H+ (R05688, EC 1.1.1.267). Catalysed by 1-deoxy-D-xylulose-5-phosphate reductoisomerase: Mlut_06920.
3) 2-C-Methyl-D-erythritol 4-phosphate => 4-(Cytidine 5'-diphospho)-2-C-methyl-D-erythritol. 2-C-Methyl-D-erythritol 4-phosphate + CTP <=> 4-(Cytidine 5'-diphospho)-2-C-methyl-D-erythritol + Diphosphate (R05633, EC 2.7.7.60). Catalysed by 2-C-methyl-D-erythritol 4-phosphate cytidylyltransferase / 2-C-methyl-D-erythritol 2,4-cyclodiphosphate synthase: Mlut_03780.
4) 4-(Cytidine 5'-diphospho)-2-C-methyl-D-erythritol => 2-Phospho-4-(cytidine 5'-diphospho)-2-C-methyl-D-erythritol. 4-(Cytidine 5'-diphospho)-2-C-methyl-D-erythritol + ATP <=> 2-Phospho-4-(cytidine 5'-diphospho)-2-C-methyl-D-erythritol + ADP (R05634, EC 2.7.1.148). Catalysed by 4-diphosphocytidyl-2-C-methyl-D-erythritol kinase: Mlut_05400.
5) 2-Phospho-4-(cytidine 5'-diphospho)-2-C-methyl-D-erythritol => 2-C-Methyl-D-erythritol 2,4-cyclodiphosphate. 2-Phospho-4-(cytidine 5'-diphospho)-2-C-methyl-D-erythritol <=> 2-C-Methyl-D-erythritol 2,4-cyclodiphosphate + CMP (R05637, EC 4.6.1.12). Catalysed by 2-C-methyl-D-erythritol 4-phosphate cytidylyltransferase / 2-C-methyl-D-erythritol 2,4-cyclodiphosphate synthase: Mlut_03780.
6) 2-C-Methyl-D-erythritol 2,4-cyclodiphosphate => 1-Hydroxy-2-methyl-2-butenyl 4-diphosphate. 2-C-Methyl-D-erythritol 2,4-cyclodiphosphate + 2 Reduced ferredoxin <=> 1-Hydroxy-2-methyl-2-butenyl 4-diphosphate + H2O + 2 Oxidized ferredoxin (R08689, EC 1.17.7.1). Catalysed by (E)-4-hydroxy-3-methylbut-2-enyl-diphosphate synthase: Mlut_06940. Alternatively: 1-Hydroxy-2-methyl-2-butenyl 4-diphosphate + H2O + Oxidized flavodoxin <=> 2-C-Methyl-D-erythritol 2,4-cyclodiphosphate + Reduced flavodoxin (R10859, EC 1.17.7.3). Catalysed by (E)-4-hydroxy-3-methylbut-2-enyl-diphosphate synthase: Mlut_06940.
7) 1-Hydroxy-2-methyl-2-butenyl 4-diphosphate => Isopentenyl diphosphate. 1-Hydroxy-2-methyl-2-butenyl 4-diphosphate + 2 Reduced ferredoxin + 2 H+ <=> Isopentenyl diphosphate + 2 Oxidized ferredoxin + H2O (R05884, EC 1.17.7.4). Catalysed by 4-hydroxy-3-methylbut-2-en-1-yl diphosphate reductase: Mlut_16300.
8) Isopentenyl diphosphate <=> Dimethylallyl diphosphate (R01123, EC 5.3.3.2). Catalysed by isopentenyl-diphosphate Delta-isomerase: Mlut_21260.

C10-C20 isoprenoid biosynthesis, bacteria (module M00364, complete in this genome):
1) Dimethylallyl diphosphate + Isopentenyl diphosphate => Geranyl diphosphate. Dimethylallyl diphosphate + Isopentenyl diphosphate <=> Diphosphate + Geranyl diphosphate (R01658, EC 2.5.1.1). Catalysed by geranylgeranyl diphosphate synthase, type I: Mlut_13720; geranylgeranyl diphosphate synthase, type II: Mlut_21240.
2) Geranyl diphosphate + Isopentenyl diphosphate => trans,trans-Farnesyl diphosphate. Geranyl diphosphate + Isopentenyl diphosphate <=> Diphosphate + trans,trans-Farnesyl diphosphate (R02003, EC 2.5.1.10). Catalysed by geranylgeranyl diphosphate synthase, type I: Mlut_13720; geranylgeranyl diphosphate synthase, type II: Mlut_21240.
3) trans,trans-Farnesyl diphosphate + Isopentenyl diphosphate => Geranylgeranyl diphosphate. trans,trans-Farnesyl diphosphate + Isopentenyl diphosphate <=> Diphosphate + Geranylgeranyl diphosphate (R02061, EC 2.5.1.29). Catalysed by geranylgeranyl diphosphate synthase, type I: Mlut_13720; geranylgeranyl diphosphate synthase, type II: Mlut_21240.

Further reactions:
- Acetyl-CoA <=> Acetoacetyl-CoA. 2 Acetyl-CoA <=> CoA + Acetoacetyl-CoA (R00238, EC 2.3.1.9). Catalysed by acetyl-CoA C-acetyltransferase: Mlut_07600, Mlut_11720.
- Geranyl diphosphate + Isopentenyl diphosphate => 2-cis,6-trans-Farnesyl diphosphate. Geranyl diphosphate + Isopentenyl diphosphate <=> 2-cis,6-trans-Farnesyl diphosphate + Diphosphate (R08528, EC 2.5.1.68). Catalysed by short-chain Z-isoprenyl diphosphate synthase: Mlut_05130.
- 1-Hydroxy-2-methyl-2-butenyl 4-diphosphate => Dimethylallyl diphosphate. Dimethylallyl diphosphate + 2 Oxidized ferredoxin + H2O <=> 1-Hydroxy-2-methyl-2-butenyl 4-diphosphate + 2 Reduced ferredoxin + 2 H+ (R08210, EC 1.17.7.4). Catalysed by 4-hydroxy-3-methylbut-2-en-1-yl diphosphate reductase: Mlut_16300.
- trans,trans-Farnesyl diphosphate => di-trans,poly-cis-Undecaprenyl diphosphate. trans,trans-Farnesyl diphosphate + 8 Isopentenyl diphosphate <=> di-trans,poly-cis-Undecaprenyl diphosphate + 8 Diphosphate (R06447, EC 2.5.1.31). Catalysed by undecaprenyl diphosphate synthase: Mlut_12280.

Compounds on the reference map, across all species:
Pyruvate; Acetyl-CoA; D-Glyceraldehyde 3-phosphate; Isopentenyl diphosphate; Dimethylallyl diphosphate; Acetoacetyl-CoA; Geranyl diphosphate; Geranylgeranyl diphosphate; (S)-3-Hydroxy-3-methylglutaryl-CoA; (R)-Mevalonate; trans,trans-Farnesyl diphosphate; Dolichyl diphosphate; (R)-5-Phosphomevalonate; (2E,6E)-Farnesol; (R)-5-Diphosphomevalonate; all-trans-Hexaprenyl diphosphate; cis-1,4-Polyisoprene; 2-trans,6-trans-Farnesal; all-trans-Nonaprenyl diphosphate; all-trans-Octaprenyl diphosphate; all-trans-Heptaprenyl diphosphate; Protein C-terminal S-farnesyl-L-cysteine; di-trans,poly-cis-Undecaprenyl diphosphate; Protein C-terminal S-farnesyl-L-cysteine methyl ester; Phytyl diphosphate; ditrans,polycis-Polyprenyl diphosphate; 2-C-Methyl-D-erythritol 4-phosphate; 4-(Cytidine 5'-diphospho)-2-C-methyl-D-erythritol; 2-Phospho-4-(cytidine 5'-diphospho)-2-C-methyl-D-erythritol; 1-Deoxy-D-xylulose 5-phosphate; 2-C-Methyl-D-erythritol 2,4-cyclodiphosphate; 1-Hydroxy-2-methyl-2-butenyl 4-diphosphate; Isoprene; 2-cis,6-trans-Farnesyl diphosphate; all-trans-Decaprenyl diphosphate; trans,octacis-Decaprenyl diphosphate; Farnesylcysteine; 2-cis,6-cis-Farnesyl diphosphate; tritrans,heptacis-Undecaprenyl diphosphate; trans,polycis-Polyprenyl diphosphate; S-Farnesyl protein; trans,trans-Farnesyl phosphate; Isopentenyl phosphate; (R)-Mevalonate 3-phosphate; (R)-Mevalonate 3,5-bisphosphate

Modules complete in this genome:
- C10-C20 isoprenoid biosynthesis, bacteria (M00364)
- C10-C20 isoprenoid biosynthesis, archaea (M00365)
- C5 isoprenoid biosynthesis, non-mevalonate pathway (M00096)
